UDP-N-acetyl-alpha-D-glucosamine biosynthesis in Erythrobacter litoralis HTCC2594

Class: Nucleotide-sugar biosynthesis. Proteins placed by automatic annotation (unreviewed entries).

Sub-pathway: UDP-N-acetyl-alpha-D-glucosamine from N-acetyl-alpha-D-glucosamine 1-phosphate
Step 1 of 1: UDP-N-acetylglucosamine diphosphorylase (EC 2.7.7.23); glucosamine-1-phosphate N-acetyltransferase (EC 2.3.1.157). Genes: glmU (ELI_08815, Q2N8Y6)
  N-acetyl-alpha-D-glucosamine 1-phosphate + UTP + H(+) = UDP-N-acetyl-alpha-D-glucosamine + diphosphate [RHEA:13509]
  alpha-D-glucosamine 1-phosphate + acetyl-CoA = N-acetyl-alpha-D-glucosamine 1-phosphate + CoA + H(+) [RHEA:13725]
